KBase model GCF_001439585.2: Valine, leucine and isoleucine biosynthesis
Organism: Aneurinibacillus sp. XH2
9 reactions and 7 genes.
The model file names no subsystems; reactions are grouped by the subsystem or pathway that their identifiers have in BiGG, VMH, KEGG or MetaCyc, so a group may be only a fragment of its pathway.

reaction | equation | compartment | EC | gene rule | PMID
rxn00902_c0: acetyl-CoA:3-methyl-2-oxobutanoate C-acetyltransferase (thioester-hydrolysing, carboxymethyl-forming) | H2O + Acetyl-CoA + 3-Methyl-2-oxobutanoate → CoA + H+ + 2-Isopropylmalate | cytosol | 2.3.3.13, 4.1.3.12 | ACH33_RS03550 | -
rxn02789_c0: 2-Isopropylmalate hydro-lyase | 2-Isopropylmalate ⇌ H2O + 2-Isopropylmaleate | cytosol | 4.2.1.33 | ACH33_RS10650 or ACH33_RS10645 or (ACH33_RS10650 and ACH33_RS10645) | -
rxn02811_c0: 3-Isopropylmalate hydro-lyase | 3-Isopropylmalate ⇌ H2O + 2-Isopropylmaleate | cytosol | 4.2.1.33 | ACH33_RS10650 or ACH33_RS10645 or (ACH33_RS10650 and ACH33_RS10645) | -
rxn03436_c0: (S)-2-Aceto-2-hydroxybutanoate:NADP+ oxidoreductase (isomerizing) | 2-Aceto-2-hydroxybutanoate ⇌ (R)-3-Hydroxy-3-methyl-2-oxopentanoate | cytosol | 1.1.1.86, 5.4.99.3 | ACH33_RS03545 | -
rxn03435_c0: (R)-2,3-Dihydroxy-3-methylpentanoate:NADP+ oxidoreductase (isomerizing) | NADP + 2,3-Dihydroxy-3-methylvalerate ⇌ NADPH + H+ + (R)-3-Hydroxy-3-methyl-2-oxopentanoate | cytosol | 1.1.1.86 | ACH33_RS03545 | -
rxn03062_c0: 3-Isopropylmalate:NAD+ oxidoreductase | NAD + 3-Isopropylmalate ⇌ NADH + H+ + 2-isopropyl-3-oxosuccinate | cytosol | 1.1.1.85 | ACH33_RS03555 | -
rxn01573_c0: L-Isoleucine:NAD+ oxidoreductase(deaminating) | H2O + NAD + L-Isoleucine ⇌ NADH + NH3 + H+ + 3MOP | cytosol | 1.4.1.9 | ACH33_RS13025 | -
rxn03437_c0: (R)-2,3-Dihydroxy-3-methylpentanoate hydro-lyase | 2,3-Dihydroxy-3-methylvalerate → H2O + 3MOP | cytosol | 4.2.1.9 | ACH33_RS14160 | -
rxn03068_c0: (R)-2,3-Dihydroxy-3-methylbutanoate:NADP+ oxidoreductase (isomerizing) | NADP + 2,3-Dihydroxy-isovalerate ⇌ NADPH + H+ + 2-Oxo-3-hydroxyisovalerate | cytosol | 1.1.1.86 | ACH33_RS03545 | -